# Glycosaminoglycan biosynthesis - heparan sulfate / heparin - Scomber japonicus (chub mackerel)
KEGG pathway sjo00534
Organism: Scomber japonicus (chub mackerel) (Eukaryotes > Animals > Fishes > other Teleostei)
Projected from a reference pathway through KEGG orthologs, so not all of it need apply to this organism.
Class: Metabolism > Glycan biosynthesis and metabolism

[Glycosaminoglycan biosynthesis, linkage tetrasaccharide (module M00057, complete in this genome)]
1) [Protein]-L-serine => (Xyl)1 (Ser)1. UDP-D-xylose + [Protein]-L-serine <=> UDP + G00154 (R05925, EC 2.4.2.26). Catalysed by protein xylosyltransferase: xylt1 (128375704), xylt2 (128379099).
2) (Xyl)1 (Ser)1 => (Gal)1 (Xyl)1 (Ser)1. UDP-D-galactose + G00154 <=> UDP + G00155 (R05926, EC 2.4.1.133). Catalysed by xylosylprotein 4-beta-galactosyltransferase: b4galt7 (128363221).
3) (Gal)1 (Xyl)1 (Ser)1 => (Gal)2 (Xyl)1 (Ser)1. UDP-D-galactose + G00155 <=> UDP + G00156 (R05927, EC 2.4.1.134). Catalysed by galactosylxylosylprotein 3-beta-galactosyltransferase: b3galt6 (128355846).
4) (Gal)2 (Xyl)1 (Ser)1 => (Gal)2 (GlcA)1 (Xyl)1 (Ser)1. UDP-D-glucuronate + G00156 <=> UDP + G00157 (R05928, EC 2.4.1.135). Catalysed by galactosylgalactosylxylosylprotein 3-beta-glucuronosyltransferase 3: b3gat3 (128384223).

[Glycosaminoglycan biosynthesis, heparan sulfate backbone (module M00059, complete in this genome)]
1) (Gal)2 (GlcA)1 (Xyl)1 (Ser)1 => (Gal)2 (GlcA)1 (GlcNAc)1 (Xyl)1 (Ser)1. UDP-N-acetyl-D-glucosamine + G00157 <=> UDP + G00162 (R05930, EC 2.4.1.223). Catalysed by alpha-1,4-N-acetylglucosaminyltransferase EXTL2: extl2 (128369058); alpha-1,4-N-acetylglucosaminyltransferase EXTL3: extl3 (128377073).
2) (Gal)2 (GlcA)1 (GlcNAc)1 (Xyl)1 (Ser)1 => (Gal)2 (GlcA)2 (GlcNAc)1 (Xyl)1 (Ser)1. UDP-D-glucuronate + G00162 <=> UDP + G00163 (R05935, EC 2.4.1.225). Catalysed by glucuronyl/N-acetylglucosaminyl transferase EXT1: 128366364, ext1b (128374174), ext1c (128374740), 128376753; glucuronyl/N-acetylglucosaminyl transferase EXT2: ext2 (128357971).
3) (Gal)2 (GlcA)2 (GlcNAc)1 (Xyl)1 (Ser)1 => (Gal)2 (GlcA)2 (GlcNAc)2 (Xyl)1 (Ser)1. UDP-N-acetyl-D-glucosamine + G00163 <=> UDP + G00164 (R05936, EC 2.4.1.224). Catalysed by alpha-1,4-N-acetylglucosaminyltransferase EXTL3: extl3.

[Further reactions]
* G00164 + UDP-D-glucuronate <=> G00165 + UDP (R10138, EC 2.4.1.225). Catalysed by glucuronyl/N-acetylglucosaminyl transferase EXT1: 128366364, ext1b, ext1c, 128376753; glucuronyl/N-acetylglucosaminyl transferase EXT2: ext2.
* G00165 + UDP-N-acetyl-D-glucosamine <=> G13062 + UDP (R10139, EC 2.4.1.224). Catalysed by glucuronyl/N-acetylglucosaminyl transferase EXT1: 128366364, ext1b, ext1c, 128376753; glucuronyl/N-acetylglucosaminyl transferase EXT2: ext2.

[Other genes on the map]
* hs3st1 (128363103): heparan sulfate glucosamine 3-O-sulfotransferase 1 [K01024; EC 2.8.2.23]
* hs3st1l2 (128364549): heparan sulfate (glucosamine) 3-O-sulfotransferase 1-like 2 [K01024; EC 2.8.2.23]
* hs3st1l1 (128372931): heparan sulfate (glucosamine) 3-O-sulfotransferase 1-like1 [K01024; EC 2.8.2.23]
* glceb (128362782): D-glucuronyl C5-epimerase B [K01793; EC 5.1.3.17]
* hs2st1b (128361982): heparan sulfate 2-O-sulfotransferase HS2ST1 [K02513; EC 2.8.2.-]
* hs2st1a (128368773): heparan sulfate 2-O-sulfotransferase HS2ST1 [K02513; EC 2.8.2.-]
* hs6st1a (128375941): heparan sulfate 6-O-sulfotransferase HS6ST1 [K02514; EC 2.8.2.-]
* 128363249: bifunctional heparan sulfate N-deacetylase\/N-sulfotransferase 1-like [K02576; EC 3.5.1.-, 2.8.2.8]
* ndst2a (128373067): bifunctional heparan sulfate N-deacetylase\/N-sulfotransferase 2 [K02577; EC 3.5.1.-, 2.8.2.8]
* ndst3 (128370857): bifunctional heparan sulfate N-deacetylase\/N-sulfotransferase 4 isoform X1 [K02579; EC 3.5.1.-, 2.8.2.8]
* hs3st2 (128378798): heparan sulfate glucosamine 3-O-sulfotransferase 2 [K07808; EC 2.8.2.29]
* 128381536: heparan sulfate glucosamine 3-O-sulfotransferase 2-like [K07808; EC 2.8.2.29]
* hs3st3b1a (128378409): heparan sulfate glucosamine 3-O-sulfotransferase 3B1a [K07809; EC 2.8.2.30]
* hs3st3b1b (128380965): heparan sulfate glucosamine 3-O-sulfotransferase 3B1b [K07809; EC 2.8.2.30]
* 128381265: heparan sulfate glucosamine 3-O-sulfotransferase 3A1-like [K07809; EC 2.8.2.30]
* hs3st3l (128381955): heparan sulfate (glucosamine) 3-O-sulfotransferase 3-like [K07809; EC 2.8.2.30]
* hs6st2 (128362618): heparan sulfate 6-O-sulfotransferase HS6ST2 [K08102; EC 2.8.2.-]
* 128354329: heparan sulfate 6-O-sulfotransferase HS6ST3 [K08103; EC 2.8.2.-]
* hs6st3b (128367866): heparan sulfate 6-O-sulfotransferase HS6ST3 [K08103; EC 2.8.2.-]
* 128377141: heparan sulfate glucosamine 3-O-sulfotransferase 5 [K08104; EC 2.8.2.23]

[Modules complete in this genome]
* Glycosaminoglycan biosynthesis, linkage tetrasaccharide (M00057)
* Glycosaminoglycan biosynthesis, heparan sulfate backbone (M00059)
